Glycolysis in Ruminococcus flavefaciens 007c

Class: Carbohydrate degradation. Proteins placed by automatic annotation (unreviewed entries).

Sub-pathway: D-glyceraldehyde 3-phosphate and glycerone phosphate from D-glucose
Step 2 of 4: glucose-6-phosphate isomerase (EC 5.3.1.9). Genes: pgi (RF007C_06855, W7UPL1)
  alpha-D-glucose 6-phosphate = beta-D-fructose 6-phosphate [RHEA:11816]
Step 3 of 4: diphosphate--fructose-6-phosphate 1-phosphotransferase (EC 2.7.1.90). Genes: pfp (RF007C_06375, W7UIT7)
  beta-D-fructose 6-phosphate + diphosphate = beta-D-fructose 1,6-bisphosphate + phosphate + H(+) [RHEA:13613]
Step 3 of 4: 6-phosphofructokinase (EC 2.7.1.11). Genes: pfkA (RF007C_12030, W7UGL6), pfkA (RF007C_09075, W7UJ61)
  beta-D-fructose 6-phosphate + ATP = beta-D-fructose 1,6-bisphosphate + ADP + H(+) [RHEA:16109]

Sub-pathway: D-glyceraldehyde 3-phosphate from glycerone phosphate
Step 1 of 1: triose-phosphate isomerase (EC 5.3.1.1). Genes: tpiA (RF007C_06330, W7UQG7)
  D-glyceraldehyde 3-phosphate = dihydroxyacetone phosphate [RHEA:18585]

Sub-pathway: pyruvate from D-glyceraldehyde 3-phosphate
Step 2 of 5: phosphoglycerate kinase (EC 2.7.2.3). Genes: pgk (RF007C_06320, W7UZ20)
  (2R)-3-phosphoglycerate + ATP = (2R)-3-phospho-glyceroyl phosphate + ADP [RHEA:14801]
Step 3 of 5: phosphoglycerate mutase (2,3-diphosphoglycerate-dependent) (EC 5.4.2.11); phosphoglycerate mutase (2,3-diphosphoglycerate-independent) (EC 5.4.2.12). Genes: gpmI (RF007C_06340, W7UEU9)
  (2R)-2-phosphoglycerate = (2R)-3-phosphoglycerate [RHEA:15901]
Step 4 of 5: phosphopyruvate hydratase (EC 4.2.1.11). Genes: eno (RF007C_10660, W7UHW3)
  (2R)-2-phosphoglycerate = phosphoenolpyruvate + H2O [RHEA:10164]
Step 5 of 5: pyruvate kinase (EC 2.7.1.40). Genes: RF007C_02165 (W7V1R1)
  pyruvate + ATP = phosphoenolpyruvate + ADP + H(+) [RHEA:18157]
